Riboflavin/FAD biosynthesis in Kineobactrum salinum M2

Genome GCF_010669285.1 (Gammaproteobacteria); 7 of 12 orthologous groups present.

- ribA, GTP cyclohydrolase II (COG0807; EC 3.5.4.25): G3T16_RS12735 (WP_163495582.1, 371 aa), G3T16_RS12765 (WP_163495588.1, 197 aa), G3T16_RS18540 (WP_163496523.1, 370 aa)
- RibD1, Diaminohydroxyphosphoribosylaminopyrimidine deaminase (COG0117; EC 3.5.4.26): G3T16_RS12725 (WP_163495580.1, 372 aa)
- RibD2, 5-amino-6-(5-phosphoribosylamino)uracil reductase (COG1985; EC 1.1.1.193): G3T16_RS12725 (WP_163495580.1, 372 aa)
- RibB, 3,4-dihydroxy-2-butanone 4-phosphate synthase (COG0108; EC 4.1.99.12): G3T16_RS12735 (WP_163495582.1, 371 aa), G3T16_RS18540 (WP_163496523.1, 370 aa)
- RibE, 6,7-dimethyl-8-ribityllumazine synthase (COG0054; EC 2.5.1.78): G3T16_RS12740 (WP_163495583.1, 158 aa)
- RibC, Riboflavin synthase (COG0307; EC 2.5.1.9): G3T16_RS12730 (WP_163495581.1, 220 aa)
- RibF1, FAD synthase (COG0196; EC 2.7.7.2): G3T16_RS13955 (WP_163495778.1, 310 aa)
Not found in this genome: gch3 (COG2429), ArfB (COG1402), RibCA (COG1731), RifK (COG1339), RibL (COG0615)
